EMBL GEMs Martelella endophytica YC6887: Murein Biosynthesis
Organism: Martelella endophytica YC6887
11 reactions and 6 genes.
The model file names no subsystems; reactions are grouped by the subsystem or pathway that their identifiers have in BiGG, VMH, KEGG or MetaCyc, so a group may be only a fragment of its pathway.

reaction | equation | compartment | EC | gene rule | PMID
Murein D,D-carboxypeptidase (murein5p3p) (periplasm) | H2O + Two linked disacharide pentapeptide and tripeptide murein units (uncrosslinked, middle of chain) => D-Alanine + Two linked disacharide tetrapeptide and tripeptide murein units (uncrosslinked, middle of chain) | periplasm | 3.4.16.4 | WP_052699962.1 or WP_082074716.1 | -
Murein polymerizing transglycosylase | 2 Undecaprenyl-diphospho-N-acetylmuramoyl-(N-acetylglucosamine)-L-ala-D-glu-meso-2,6-diaminopimeloyl-D-ala-D-ala [cytosol] => 2 H+ [cytosol] + 2 Undecaprenyl diphosphate [cytosol] + Two linked disacharide pentapeptide murein units (uncrosslinked, middle of chain) [periplasm] | several | - | WP_045680065.1 or WP_045683353.1 or WP_045685213.1 | -
Murein crosslinking transpeptidase 1A:(A2pm->D-ala) (periplasm) | Two linked disacharide pentapeptide murein units (uncrosslinked, middle of chain) => D-Alanine + Two disacharide linked murein units, pentapeptide crosslinked tetrapeptide (A2pm->D-ala) (middle of chain) | periplasm | - | - | -
Murein D,D-carboxypeptidase (murein5px4p) (periplasm) | H2O + Two disacharide linked murein units, pentapeptide crosslinked tetrapeptide (A2pm->D-ala) (middle of chain) => D-Alanine + Two disacharide linked murein units, tetrapeptide corsslinked tetrapeptide (A2pm->D-ala) (middle of chain) | periplasm | 3.4.16.4 | WP_052699962.1 or WP_082074716.1 | -
Murein crosslinking transpeptidase 1B:(A2pm->A2pm) (periplasm) | Two linked disacharide pentapeptide murein units (uncrosslinked, middle of chain) => D-Alanyl-D-alanine + Two disacharide linked murein units, pentapeptide corsslinked tripeptide (A2pm->A2pm) (middle of chain) | periplasm | - | - | -
Murein L,D-carboxypeptidase (murein5px3p) (periplasm) | H2O + Two disacharide linked murein units, pentapeptide corsslinked tripeptide (A2pm->A2pm) (middle of chain) => D-Alanyl-D-alanine + Two disacharide linked murein units, tripeptide crosslinked tripeptide (A2pm->A2pm) (middle of chain) | periplasm | 3.4.17.13 | - | -
Murein D,D-carboxypeptidase (murein5p5p) (periplasm) | H2O + Two linked disacharide pentapeptide murein units (uncrosslinked, middle of chain) => D-Alanine + Two linked disacharide pentapeptide and tetrapeptide murein units (uncrosslinked, middle of chain) | periplasm | 3.4.16.4 | WP_052699962.1 or WP_082074716.1 | -
Murein D,D-carboxypeptidase (murein5p4p) (periplasm) | H2O + Two linked disacharide pentapeptide and tetrapeptide murein units (uncrosslinked, middle of chain) => D-Alanine + Two linked disacharide tetrapeptide murein units (uncrosslinked, middle of chain) | periplasm | 3.4.16.4 | WP_052699962.1 or WP_082074716.1 | -
Murein polymerizing transglycosylase 2 (three linked units) | Undecaprenyl-diphospho-N-acetylmuramoyl-(N-acetylglucosamine)-L-ala-D-glu-meso-2,6-diaminopimeloyl-D-ala-D-ala [cytosol] + Two linked disacharide pentapeptide murein units (uncrosslinked, middle of chain) [periplasm] => H+ [cytosol] + Undecaprenyl diphosphate [cytosol] + Three linked disacharide pentapeptide murein units (uncrosslinked, middle of chain) [periplasm] | several | - | WP_045681171.1 | -
Murein crosslinking transpeptidase 1A:(A2pm->D-ala) (periplasm) | Three linked disacharide pentapeptide murein units (uncrosslinked, middle of chain) => 2 D-Alanine + Three disacharide linked murein units (pentapeptide crosslinked tetrapeptide (A2pm->D-ala) tetrapeptide corsslinked tetrapeptide (A2pm->D-ala)) (middle of chain) | periplasm | - | - | -
Murein D,D-carboxypeptidase (murein5px4px4p) (periplasm) | H2O + Three disacharide linked murein units (pentapeptide crosslinked tetrapeptide (A2pm->D-ala) tetrapeptide corsslinked tetrapeptide (A2pm->D-ala)) (middle of chain) => D-Alanine + Three disacharide linked murein units (tetrapeptide crosslinked tetrapeptide (A2pm->D-ala) & tetrapeptide corsslinked tetrapeptide (A2pm->D-ala)) (middle of chain) | periplasm | 3.4.16.4 | WP_052699962.1 or WP_082074716.1 | -

Genes: WP_052699962.1, WP_082074716.1, WP_045680065.1, WP_045683353.1, WP_045685213.1, WP_045681171.1